# Oxidative phosphorylation - Methylomonas stagni
KEGG pathway msta00190
Organism: Methylomonas stagni (Prokaryotes > Bacteria > other Gammaproteobacteria > Methylomonas)
The steps and any description are KEGG's general ones. This genome's genes are matched to them by orthology.
Only part of this genome's gene assignments is listed here.
Class: Metabolism > Energy metabolism

## Genes
ppk1 (ACP4CD_07795): polyphosphate kinase [K00937; EC 2.7.4.1]
atpA (ACP4CD_17425): F-type H+/Na+-transporting ATPase subunit alpha [K02111; EC 7.1.2.2, 7.2.2.1]
atpD (ACP4CD_17435): F-type H+/Na+-transporting ATPase subunit beta [K02112; EC 7.1.2.2, 7.2.2.1]
